Organism: Actinidia chinensis
Source: MapMan bin assignment (PLAZA 5.0)

Factor (2):
Actinidia17608, Actinidia26272

Factor (1):
Actinidia06268

Factor (2):
Actinidia19105, Actinidia19106

MapMan bin: Protein biosynthesis > ribosome biogenesis > small ribosomal subunit (SSU) > SSU processome > pre-40S ribosomal subunit nuclear assembly > MPP10 module
Identifier: 17.1.3.2.1.1
Parent bin: Protein biosynthesis > ribosome biogenesis > small ribosomal subunit (SSU) > SSU processome > pre-40S ribosomal subunit nuclear assembly
Child terms with annotated genes: Protein biosynthesis > ribosome biogenesis > small ribosomal subunit (SSU) > SSU processome > pre-40S ribosomal subunit nuclear assembly > MPP10 module > assembly factor (Imp3) (2); Protein biosynthesis > ribosome biogenesis > small ribosomal subunit (SSU) > SSU processome > pre-40S ribosomal subunit nuclear assembly > MPP10 module > assembly factor (Imp4) (1); Protein biosynthesis > ribosome biogenesis > small ribosomal subunit (SSU) > SSU processome > pre-40S ribosomal subunit nuclear assembly > MPP10 module > assembly factor (Mpp10) (2)
